Glutathione metabolism in Dyadobacter luticola

Class: Sulfur metabolism. Proteins placed by automatic annotation (unreviewed entries).

Member: gamma-glutamyltransferase (EC 2.3.2.2); glutathione gamma-glutamate hydrolase (EC 3.4.19.13). Genes: ggt (FEN17_11205, A0A5R9KVA6)
  an N-terminal (5-L-glutamyl)-[peptide] + an alpha-amino acid = 5-L-glutamyl amino acid + an N-terminal L-alpha-aminoacyl-[peptide] [RHEA:23904]
  an S-substituted glutathione + H2O = an S-substituted L-cysteinylglycine + L-glutamate [RHEA:59468]
  glutathione + H2O = L-cysteinylglycine + L-glutamate [RHEA:28807]
